Carbohydrate-active enzymes of one genome, by CAZy family (locus or protein name [GenBank protein]).
Glycoside Hydrolases (GH) in 40 proteins; GlycosylTransferases (GT) in 27 proteins; Polysaccharide Lyases (PL) in 1 proteins; Carbohydrate Esterases (CE) in 3 proteins; Carbohydrate-Binding Modules (CBM) in 8 proteins

GH1 (9): VNN44_05400 [WYC48666.1]; VNN44_01505 [WYC49891.1]; VNN44_09710 [WYC49452.1]; VNN44_09015 [WYC49320.1]; VNN44_02425 [WYC50063.1]; VNN44_01150 (AscB) [WYC49824.1]; VNN44_02420 [WYC50062.1]; VNN44_09540 [WYC49421.1]; VNN44_05405 [WYC48667.1]
GH13 (4): VNN44_00950 [WYC49785.1]; VNN44_07575 [WYC49048.1]; VNN44_07970 (TreC) [WYC49124.1]; VNN44_01370 [WYC50574.1]
GH18 (1): VNN44_09020 [WYC49321.1]
GH20 (1): VNN44_06600 [WYC48864.1]
GH23 (1): VNN44_06460 [WYC48837.1]
GH25 (2): VNN44_03215 [WYC50214.1]; VNN44_00040 [WYC49611.1]
GH25+CBM50+CBM50 (2): VNN44_00565 [WYC49713.1]; VNN44_10250 [WYC49558.1]
GH32 (1): VNN44_02020 [WYC49989.1]
GH35 (1): VNN44_06955 [WYC48932.1]
GH38 (3): VNN44_09030 [WYC49323.1]; VNN44_09720 [WYC49454.1]; VNN44_00965 [WYC49788.1]
GH43+CBM91 (1): VNN44_00230 [WYC49648.1]
GH65 (1): VNN44_01365 [WYC49864.1]
GH73 (2): VNN44_05415 [WYC48669.1]; VNN44_00030 [WYC49609.1]
GH73+CBM50+CBM50 (1): VNN44_02225 [WYC50027.1]
GH88 (1): VNN44_06950 [WYC48931.1]
GH125 (1): VNN44_09025 [WYC49322.1]
GH154 (1): VNN44_06990 [WYC48939.1]
GH170 (3): VNN44_01070 [WYC49809.1]; VNN44_09155 [WYC49347.1]; VNN44_09310 [WYC49376.1]
GHnc (2): VNN44_07995 (fragment) [WYC49129.1]; VNN44_09375 [WYC49389.1]
GT2 (9): VNN44_09965 [WYC49502.1]; VNN44_03240 [WYC50219.1]; VNN44_01265 [WYC49846.1]; VNN44_04185 [WYC50377.1]; VNN44_09230 [WYC49361.1]; VNN44_03255 [WYC50222.1]; VNN44_05930 [WYC48746.1]; VNN44_04635 [WYC50451.1]; VNN44_03295 [WYC50230.1]
GT2+GT4 (1): VNN44_03270 [WYC50225.1]
GT4 (5): VNN44_04500 [WYC50435.1]; VNN44_03265 [WYC50224.1]; VNN44_03300 [WYC50231.1]; VNN44_08160 (GtfA) [WYC49161.1]; VNN44_04495 [WYC50434.1]
GT8 (1): VNN44_08165 (GtfB) [WYC49162.1]
GT28 (1): VNN44_01700 (MurG) [WYC49928.1]
GT51 (4): VNN44_02215 [WYC50025.1]; VNN44_02390 [WYC50058.1]; VNN44_02590 [WYC50095.1]; VNN44_03155 [WYC50204.1]
GT113 (1): VNN44_08155 [WYC49160.1]
GT119 (2): VNN44_00405 [WYC49682.1]; VNN44_02075 [WYC49999.1]
GTnc (2): VNN44_03245 [WYC50220.1]; VNN44_03260 [WYC50223.1]
PL8 (1): VNN44_06945 [WYC48930.1]
CE4 (1): VNN44_06580 [WYC48860.1]
CE9 (2): VNN44_00240 (NagA) [WYC49650.1]; VNN44_06735 (NagA) [WYC48891.1]
CBM5 (1): VNN44_08575 [WYC49239.1]
CBM34+GH13 (1): VNN44_01375 [WYC49865.1]
CBM48+GH13 (1): VNN44_04475 [WYC50430.1]
CBM50 (1): VNN44_07650 [WYC49061.1]

Together, these records describe Lactococcus petauri R22-16 FS-A5.